# Lipid metabolism > fatty acid biosynthesis > plastidial fatty acid synthase (ptFAS) system > elongation of exogenous fatty acid chains

Organism: Triticum dicoccoides
Source: MapMan bin assignment (PLAZA 5.0)

Lipid metabolism > fatty acid biosynthesis > plastidial fatty acid synthase (ptFAS) system > elongation of exogenous fatty acid chains > medium-chain acyl-ACP synthetase (2):
LOC119287426, LOC119310645

Identifier: 5.1.4.6
Parent bin: Lipid metabolism > fatty acid biosynthesis > plastidial fatty acid synthase (ptFAS) system
Child terms with annotated genes: Lipid metabolism > fatty acid biosynthesis > plastidial fatty acid synthase (ptFAS) system > elongation of exogenous fatty acid chains > medium-chain acyl-ACP synthetase (2)
